One subsystem of 2763667.3 (emmamglass/ProbioticsAndWomensHealth), a genome-scale metabolic model of Wansuia hejianensis: 9 reactions and 10 genes.
The model file names no subsystems; reactions are grouped by the subsystem or pathway that their identifiers have in BiGG, VMH, KEGG or MetaCyc, so a group may be only a fragment of its pathway.
Gene identifiers with a prefix, such as pjd:Pjdr2_3277, appear to be sequence matches in KEGG and can belong to other species.

1. acetyl-CoA:acetylhydrazine N-acetyltransferase, EC 2.3.1.5
   Acetylhydrazine + Acetyl-CoA → Diacetylhydrazine + CoA  (cytosol)
   Genes: pjd:Pjdr2_3277 or pow:IJ21_44790

2. acetyl-CoA: isoniazid N-acetyltransferase, EC 2.3.1.5
   Isoniazid + Acetyl-CoA → N-Acetylisoniazid + CoA  (cytosol)
   Genes: pjd:Pjdr2_3277 or pow:IJ21_44790

3. 5'-deoxy-5-fluorocytidine aminohydrolase, EC 3.5.4.5
   5'-Deoxy-5-fluorocytidine + H2O + H+ ⇌ Doxifluridine + NH3  (cytosol)
   Genes: cby:CLM_3820 or blau:DQQ01_04440

4. ATP:5-fluorouridine 5'-phosphotransferase, EC 2.7.1.48
   5-Fluorouridine + ATP ⇌ 5-Fluorouridine monophosphate + ADP + H+  (cytosol)
   Genes: bpro:PMF13cell1_04412

5. 6-Methylthiopurine 5'-Monophosphate Ribonucleotide:Diphosphate Phospho-D-Ribosyltransferase, EC 2.4.2.8
   6-Methylmercaptopurine + PRPP ⇌ 6-Methylthioinosine-5'-monophosphate + PPi + H+  (cytosol)
   Genes: bhan:CGC63_02680

6. 6-Thioinosine 5'-Monophosphate:Diphosphate Phospho-D-Ribosyltransferase, EC 2.4.2.8
   Mercaptopurine + PRPP ⇌ 6-Thioinosine 5'-monophosphate + PPi + H+  (cytosol)
   Genes: bhan:CGC63_02680

7. 6-thioinosine 5'-monophosphate:NAD+ oxidoreductase, EC 1.1.1.205
   6-Thioinosine 5'-monophosphate + H2O + NAD ⇌ 6-Thioxanthine 5'-monophosphate + NADH + H+  (cytosol)
   Genes: blau:DQQ01_12145 or dun:FDZ78_11350

8. 6-Thioxanthine 5'-Monophosphate:L-Glutamine Amido-Ligase (Amp-Forming), EC 6.3.5.2
   H2O + ATP + L-Glutamine + 6-Thioxanthine 5'-monophosphate ⇌ 6-Thioguanosine monophosphate + PPi + AMP + L-Glutamate + 3 H+  (cytosol)
   Genes: ibu:IB211_01817c or cew:EKH84_19770

9. 6-Thioguanosine Monophosphate:Diphosphate Phospho-D-Ribosyltransferase, EC 2.4.2.8
   Thioguanine + PRPP ⇌ PPi + H+ + 6-Thioguanosine monophosphate  (cytosol)
   Genes: bhan:CGC63_02680

Subsystem: Drug metabolism - other enzymes